One subsystem of 2763659.3 (emmamglass/ProbioticsAndWomensHealth), a genome-scale metabolic model of Fumia xinanensis: 4 reactions and 8 genes.
The model file names no subsystems; reactions are grouped by the subsystem or pathway that their identifiers have in BiGG, VMH, KEGG or MetaCyc, so a group may be only a fragment of its pathway.
Gene identifiers with a prefix, such as cpro:CPRO_12240, appear to be sequence matches in KEGG and can belong to other species.

1. ALAR, EC 5.1.1.1
   L-Alanine <-> D-Alanine  (cytosol)
   Genes: cpro:CPRO_12240 or cth:Cthe_2697

2. D-Alanine:poly(ribitol phosphate) ligase (AMP-forming), EC 6.1.1.13
   (Ribitol phosphate)n + ATP + D-Alanine <-> O-D-Alanyl-poly(ribitol phosphate) + PPi + AMP + H+  (cytosol)
   Genes: paej:H70737_08850 or pxl:BS614_07625 or paen:P40081_27165 or vni:VIBNI_A3719

3. ALAALAr, EC 6.3.2.4
   ATP + 2 D-Alanine -> ADP + Phosphate + H+ + Ala-Ala  (cytosol)
   Genes: esu:EUS_04900 or ccha:ELD05_03970

4. D-Alanine Aminotransferase, EC 2.6.1.21
   2-Oxoglutarate + D-Alanine <-> Pyruvate + D-Glutamate  (cytosol)

Genes: paej:H70737_08850, pxl:BS614_07625, paen:P40081_27165, vni:VIBNI_A3719, esu:EUS_04900, ccha:ELD05_03970, cpro:CPRO_12240, cth:Cthe_2697

Subsystem: D-Alanine metabolism